Guanine degradation in Caulobacter vibrioides OR37

Class: Purine metabolism. Proteins placed by automatic annotation (unreviewed entries).

Sub-pathway: xanthine from guanine
Step 1 of 1: guanine deaminase (EC 3.5.4.3). Genes: OR37_03643 (R0CV65)
  guanine + H2O + H(+) = xanthine + NH4(+) [RHEA:14665]
